Pyruvate fermentation to lactate in Klebsormidium nitens

Class: Fermentation. Proteins placed by automatic annotation (unreviewed entries).

Sub-pathway: (S)-lactate from pyruvate
Step 1 of 1: L-lactate dehydrogenase (EC 1.1.1.27). Genes: KFL_001690070 (A0A1Y1I3E4)
  (S)-lactate + NAD(+) = pyruvate + NADH + H(+) [RHEA:23444]
